Organism: Helianthus annuus
Source: MapMan bin assignment (PLAZA 5.0)

Genes assigned to this bin (5):
HanXRQChr09g0238321, HanXRQChr12g0379191, HanXRQChr13g0398181, HanXRQChr15g0487751, HanXRQChr17g0545931

MapMan bin: Vesicle trafficking > post-Golgi trafficking > target membrane fusion > membrane fusion complexes > Qb-type SNARE components > VTI-group component
Identifier: 22.3.5.1.2.1
Parent bin: Vesicle trafficking > post-Golgi trafficking > target membrane fusion > membrane fusion complexes > Qb-type SNARE components
